Organism: Glonium stellatum. Proteins placed by automatic annotation (unreviewed entries).

Member: triose-phosphate isomerase (EC 5.3.1.1). Genes: AOQ84DRAFT_119512 (A0A8E2ET31), AOQ84DRAFT_379465 (A0A8E2EVQ3)
  D-glyceraldehyde 3-phosphate = dihydroxyacetone phosphate [RHEA:18585]
Member: phosphoenolpyruvate carboxykinase (ATP) (EC 4.1.1.49). Genes: AOQ84DRAFT_352892 (A0A8E2F707)
  oxaloacetate + ATP = phosphoenolpyruvate + ADP + CO2 [RHEA:18617]
Member: pyruvate carboxylase (EC 6.4.1.1). Genes: AOQ84DRAFT_347364 (A0A8E2JNI0)
  hydrogencarbonate + pyruvate + ATP = oxaloacetate + ADP + phosphate + H(+) [RHEA:20844]

Pathway: gluconeogenesis (carbohydrate biosynthesis) in Glonium stellatum.
